AGORA2 Rhizobium giardinii bv giardinii H152: genome-scale metabolic model of Rhizobium giardinii bv giardinii H152 (version 2.01)
AGORA2 reconstructs the metabolism of human-associated microbes: drafts from KBase/ModelSEED refined with the DEMETER pipeline (Heinken et al. 2023, PMID 36658342).

The model has 1587 reactions, 1377 metabolites and 1117 genes. Metabolites by compartment: cytosol 1117, extracellular space 130, periplasm 130.

Subsystems (reactions, genes):
- Transport, periplasmatic: 266, 0
- Glycerophospholipid metabolism: 183, 44
- Fatty acid synthesis: 153, 58
- Exchange/demand reaction: 139, 110
- Nucleotide interconversion: 56, 74
- Valine, leucine, and isoleucine metabolism: 39, 42
- Pentose phosphate pathway: 30, 41
- Lipopolysaccharide biosynthesis: 30, 9
- Vitamin B12 metabolism: 29, 20
- Glycolysis/gluconeogenesis: 29, 66
- Arginine and proline metabolism: 26, 56
- Glycine, serine, alanine, and threonine metabolism: 26, 48
- Folate metabolism: 22, 39
- Reactions with no subsystem: 22, 21
- Cell wall biosynthesis: 22, 24
- Methionine and cysteine metabolism: 21, 21
- Glyoxylate and dicarboxylate metabolism: 20, 42
- Citric acid cycle: 19, 23
- Pyruvate metabolism: 19, 60
- Peptide metabolism: 18, 6
- NAD metabolism: 18, 24
- Pyrimidine catabolism: 18, 10
- Ubiquinone and other terpenoid-quinone biosynthesis: 17, 7
- Histidine metabolism: 17, 45
- Terpenoid backbone biosynthesis: 17, 8
- Aminosugar metabolism: 16, 29
- Fructose and mannose metabolism: 15, 15
- Phenylalanine metabolism: 15, 23
- Purine catabolism: 14, 19
- Vitamin B6 metabolism: 12, 9
- Starch and sucrose metabolism: 12, 11
- Vitamin B2 metabolism: 12, 11
- Pentose and glucuronate interconversions: 11, 11
- Purine synthesis: 11, 13
- Inositol phosphate metabolism: 10, 17
- Glutamate metabolism: 10, 21
- CoA synthesis: 10, 9
- Alanine and aspartate metabolism: 10, 39
- Butanoate metabolism: 9, 14
- Lysine metabolism: 9, 10
- Tryptophan metabolism: 9, 13
- Thiamine metabolism: 9, 11
- Pyrimidine synthesis: 9, 15
- Heme synthesis: 9, 9
- Glutathione metabolism: 8, 12
- Fatty acid oxidation: 8, 12
- Galactose metabolism: 8, 16
- Tyrosine metabolism: 7, 25
- Propanoate metabolism: 7, 14
- Urea cycle: 7, 8
- Plant polysaccharide degradation: 6, 3
- Sulfur metabolism: 6, 11
- Benzoate degradation: 5, 9
- Beta-alanine metabolism: 5, 26
- Biotin metabolism: 5, 11
- Unassigned: 5, 6
- Nucleotide salvage pathway: 4, 4
- Drug metabolism: 4, 2
- Naphthalene degradation: 4, 3
- Cholesterol metabolism: 3, 2
- Nitrogen metabolism: 3, 4
- ROS detoxification: 3, 5
- Polycyclic aromatic hydrocarbon degradation: 2, 2
- Aminobenzoate degradation: 2, 16
- Ascorbate and aldarate metabolism: 2, 2
- Transport, extracellular: 2, 2
- Others: 2, 4
- Nucleotide sugar metabolism: 2, 2
- Tetrahydrobiopterin metabolism: 2, 2
- Carbon fixation pathways in prokaryotes: 1, 6
- Heparan sulfate degradation: 1, 1
- tRNA Charging: 1, 1
- Miscellaneous: 1, 2
- Biosynthesis of siderophore group nonribosomal peptides: 1, 4
- Oxidative phosphorylation: 1, 1
- Carbon fixation in photosynthetic organisms: 1, 1